S-adenosyl-L-methionine biosynthesis in Oricola thermophila

Class: Amino-acid biosynthesis. Proteins placed by automatic annotation (unreviewed entries).

Other members. Genes: HTY61_14300 (A0A6N1VF13)
